Organism: Streptococcus mutans UA159. Proteins placed by automatic annotation (unreviewed entries).

Sub-pathway: phosphatidylglycerol from CDP-diacylglycerol
Step 1 of 2: CDP-diacylglycerol--glycerol-3-phosphate 1-phosphatidyltransferase (EC 2.7.8.5). Genes: pgsA (SMU_2151, Q8DRR8)
  a CDP-1,2-diacyl-sn-glycerol + sn-glycerol 3-phosphate = a 1,2-diacyl-sn-glycero-3-phospho-(1'-sn-glycero-3'-phosphate) + CMP + H(+) [RHEA:12593]

Pathway: phosphatidylglycerol biosynthesis (phospholipid metabolism) in Streptococcus mutans UA159.
